Pathway: Streptomycin biosynthesis - Phycicoccus sp. HDW14
KEGG pathway phw00521
Organism: Phycicoccus sp. HDW14 (Prokaryotes > Bacteria > Actinomycetota > Phycicoccus)
Derived from the reference map by orthology, which does not show that the pathway is active here.
Class: Metabolism > Biosynthesis of other secondary metabolites

Streptomycin is an aminocyclitol-aminoglycoside antibiotic produced by Streptomyces griseus. Streptomycin consists of aminocyclitol (streptidine), 6-deoxyhexose (streptose), and N-methyl-L-glucosamine moieties, which are formed by independent biosynthetic pathways. All of the moieties are derived from D-glucose. The streptidine moiety is synthesized via myo-inositol, which is then oxidized at C-1 and transaminated to give scyllo-inosamine. After phosphorylation, the compound is transamidinated by arginine. The same procedure is repeated at the C-3 position. The streptose moiety is made from D-glucose via a dTDP-glucose pathway. The exact biosynthetic route for the N-methyl-L-glucosamine moiety is unknown, though the biosynthetic gene cluster have been proposed.

dTDP-L-Rha biosynthesis, Glc-1P => dTDP-L-Rha (module M00793, complete in this genome):
1. D-Glucose 1-phosphate => dTDP-glucose. dTTP + D-Glucose 1-phosphate <=> Diphosphate + dTDP-glucose (R02328, EC 2.7.7.24). Catalysed by glucose-1-phosphate thymidylyltransferase: rfbA (G7075_02480).
2. dTDP-glucose => dTDP-4-oxo-6-deoxy-D-glucose. dTDP-glucose <=> dTDP-4-oxo-6-deoxy-D-glucose + H2O (R06513, EC 4.2.1.46). Catalysed by dTDP-glucose 4,6-dehydratase: rfbB (G7075_02485), G7075_07245.
3. dTDP-4-oxo-6-deoxy-D-glucose <=> dTDP-4-dehydro-beta-L-rhamnose (R06514, EC 5.1.3.13). Catalysed by dTDP-4-dehydrorhamnose 3,5-epimerase: G7075_02475.
4. dTDP-4-dehydro-beta-L-rhamnose => dTDP-L-rhamnose. dTDP-L-rhamnose + NADP+ <=> dTDP-4-dehydro-beta-L-rhamnose + NADPH + H+ (R02777, EC 1.1.1.133). Catalysed by dTDP-4-dehydrorhamnose reductase: rfbD (G7075_02490).

Further reactions:
- D-Glucose 6-phosphate <=> 1D-myo-Inositol 3-phosphate (R07324, EC 5.5.1.4). Catalysed by myo-inositol-1-phosphate synthase: G7075_16880.
- myo-Inositol => 2,4,6/3,5-Pentahydroxycyclohexanone. myo-Inositol + NAD+ <=> 2,4,6/3,5-Pentahydroxycyclohexanone + NADH + H+ (R01183, EC 1.1.1.18). Catalysed by myo-inositol 2-dehydrogenase / D-chiro-inositol 1-dehydrogenase: G7075_17065, G7075_17095.
- D-Glucose => D-Glucose 6-phosphate. ATP + D-Glucose <=> ADP + D-Glucose 6-phosphate (R00299, EC 2.7.1.2). Catalysed by glucokinase: G7075_05345, G7075_16160.

Modules complete in this genome:
- dTDP-L-Rha biosynthesis, Glc-1P => dTDP-L-Rha (M00793)
